# Photosynthesis > calvin cycle > glyceraldehyde 3-phosphate dehydrogenase

Organism: Aquilegia oxysepala
Source: MapMan bin assignment (PLAZA 5.0)

Genes assigned to this bin (3):
- Aqoxy6G01572
- Aqoxy4G01965
- Aqoxy3G02756

Identifier: 1.2.3
Parent bin: Photosynthesis > calvin cycle
